A KEGG organism pathway
Organism: Rickettsia bellii RML369-C (Prokaryotes > Bacteria > Alphaproteobacteria > Rickettsia)
Genes are placed on KEGG's reference pathway by orthology. The organism may not use every step.

## Reaction sequence 1 (genes listed for only part of it)
(1) UDP-N-acetyl-alpha-D-glucosamine => UDP-3-O-(3-hydroxytetradecanoyl)-N-acetylglucosamine. (3R)-3-Hydroxytetradecanoyl-[acyl-carrier protein] + UDP-N-acetyl-alpha-D-glucosamine <=> Acyl-carrier protein + UDP-3-O-(3-hydroxytetradecanoyl)-N-acetylglucosamine (R04567, EC 2.3.1.129). Catalysed by UDP-N-acetylglucosamine acyltransferase: lpxA (RBE_1187).
(2) UDP-3-O-(3-hydroxytetradecanoyl)-N-acetylglucosamine => UDP-3-O-(3-hydroxytetradecanoyl)-D-glucosamine. UDP-3-O-(3-hydroxytetradecanoyl)-N-acetylglucosamine + H2O <=> UDP-3-O-(3-hydroxytetradecanoyl)-D-glucosamine + Acetate (R04587, EC 3.5.1.108). Catalysed by UDP-3-O-[3-hydroxymyristoyl] N-acetylglucosamine deacetylase: lpxC (RBE_0954).
(3) UDP-3-O-(3-hydroxytetradecanoyl)-D-glucosamine => UDP-2,3-bis(3-hydroxytetradecanoyl)glucosamine. UDP-3-O-(3-hydroxytetradecanoyl)-D-glucosamine + (3R)-3-Hydroxytetradecanoyl-[acyl-carrier protein] <=> UDP-2,3-bis(3-hydroxytetradecanoyl)glucosamine + Acyl-carrier protein (R04550, EC 2.3.1.191). Catalysed by UDP-3-O-[3-hydroxymyristoyl] glucosamine N-acyltransferase: lpxD (RBE_1189).
(4) UDP-2,3-bis(3-hydroxytetradecanoyl)glucosamine => Lipid X. UDP-2,3-bis(3-hydroxytetradecanoyl)glucosamine + H2O <=> UMP + Lipid X (R04549, EC 3.6.1.54). Catalysed by UDP-2,3-diacylglucosamine hydrolase: RBE_0364.
(5) UDP-2,3-bis(3-hydroxytetradecanoyl)glucosamine + Lipid X => Lipid A disaccharide. UDP-2,3-bis(3-hydroxytetradecanoyl)glucosamine + Lipid X <=> UDP + Lipid A disaccharide (R04606, EC 2.4.1.182). Catalysed by lipid-A-disaccharide synthase: lpxB (RBE_0812).
(6) Lipid A disaccharide => 2,3,2'3'-Tetrakis(3-hydroxytetradecanoyl)-D-glucosaminyl-1,6-beta-D-glucosamine 1,4'-bisphosphate. ATP + Lipid A disaccharide <=> ADP + 2,3,2'3'-Tetrakis(3-hydroxytetradecanoyl)-D-glucosaminyl-1,6-beta-D-glucosamine 1,4'-bisphosphate (R04657, EC 2.7.1.130). Catalysed by tetraacyldisaccharide 4'-kinase: lpxK (RBE_0185).
(7) 2,3,2'3'-Tetrakis(3-hydroxytetradecanoyl)-D-glucosaminyl-1,6-beta-D-glucosamine 1,4'-bisphosphate => 3-Deoxy-D-manno-octulosonyl-lipid IV(A). 2,3,2'3'-Tetrakis(3-hydroxytetradecanoyl)-D-glucosaminyl-1,6-beta-D-glucosamine 1,4'-bisphosphate + CMP-3-deoxy-D-manno-octulosonate <=> 3-Deoxy-D-manno-octulosonyl-lipid IV(A) + CMP (R04658, EC 2.4.99.12). Catalysed by 3-deoxy-D-manno-octulosonic-acid transferase: kdtA (RBE_1335).
(8) 3-Deoxy-D-manno-octulosonyl-lipid IV(A) => KDO2-lipid IVA. 3-Deoxy-D-manno-octulosonyl-lipid IV(A) + CMP-3-deoxy-D-manno-octulosonate <=> KDO2-lipid IVA + CMP (R05074, EC 2.4.99.13). Catalysed by 3-deoxy-D-manno-octulosonic-acid transferase: kdtA.
(9) KDO2-lipid IVA => Lauroyl-KDO2-lipid IV(A). Dodecanoyl-[acyl-carrier protein] + KDO2-lipid IVA <=> Lauroyl-KDO2-lipid IV(A) + Acyl-carrier protein (R05146, EC 2.3.1.241). Catalysed by Kdo2-lipid IVA lauroyltransferase/acyltransferase: htrB (RBE_0186).
(10) Lauroyl-KDO2-lipid IV(A) => KDO2-lipid A. Reaction R05075. No gene is listed for this step.

## Further reactions
- D-Arabinose 5-phosphate => 3-Deoxy-D-manno-octulosonate 8-phosphate. 3-Deoxy-D-manno-octulosonate 8-phosphate + Orthophosphate <=> Phosphoenolpyruvate + D-Arabinose 5-phosphate + H2O (R03254, EC 2.5.1.55). Catalysed by 2-dehydro-3-deoxyphosphooctonate aldolase (KDO 8-P synthase): kdsA (RBE_1345).
- 3-Deoxy-D-manno-octulosonate => CMP-3-deoxy-D-manno-octulosonate. CTP + 3-Deoxy-D-manno-octulosonate <=> Diphosphate + CMP-3-deoxy-D-manno-octulosonate (R03351, EC 2.7.7.38). Catalysed by 3-deoxy-manno-octulosonate cytidylyltransferase (CMP-KDO synthetase): kdsB (RBE_0988).
- Octadecanoyl-[acyl-carrier protein] + H. pylori KDO2-lipid IVA <=> Stearoyl-KDO2-lipid IVA + Acyl-carrier protein (R12193, EC 2.3.1.-). Catalysed by Kdo2-lipid IVA lauroyltransferase/acyltransferase: htrB.
- D-Arabinose 5-phosphate <=> D-Ribulose 5-phosphate (R01530, EC 5.3.1.13). Catalysed by arabinose-5-phosphate isomerase: kpsF (RBE_0774).
- 3-Deoxy-D-manno-octulosonyl-lipid IV(A) + CMP-3-deoxy-D-manno-octulosonate <=> Di[3-deoxy-D-manno-octulosonyl]-lipid IV(A) + CMP (R06285, EC 2.4.99.13). Catalysed by 3-deoxy-D-manno-octulosonic-acid transferase: kdtA.

The pathway described above: Lipopolysaccharide biosynthesis - Rickettsia bellii RML369-C
KEGG pathway rbe00540
Class: Metabolism > Glycan biosynthesis and metabolism
